Polypeptide chain elongation in Adlercreutzia muris

Class: Protein biosynthesis. Proteins placed by automatic annotation (unreviewed entries).

Other members. Genes: efp (F8D48_06285, A0A7C8FSV5)
